Amino acid metabolism > biosynthesis > shikimate family > tryptophan > phosphoribosyanthranilate isomerase
Ostreococcus lucimarinus, MapMan bin assignment (Mercator4 X4, Ensembl Plants 39)

Identifier: 4.1.5.3.3
Parent bin: Amino acid metabolism > biosynthesis > shikimate family > tryptophan

Genes assigned to this bin (1):
- OSTLU_6627 (hypothetical protein)
